A KEGG organism pathway
Organism: Corynebacterium variabile (Prokaryotes > Bacteria > Actinomycetota > Corynebacterium)
Genes are placed on KEGG's reference pathway by orthology. The organism may not use every step.

Genes:
* secD (CVAR_1543): protein-export membrane protein [K03072]
* secF (CVAR_1542): protein-export membrane protein [K03074]
* secE (CVAR_2416): preprotein translocase subunit [K03073]
* secG (CVAR_1479): protein-export membrane protein [K03075]
* secY (CVAR_2334): preprotein translocase subunit [K03076]
* secN (CVAR_1544): protein-export membrane protein [K03210]
* CVAR_2829: putative membrane protein [K03217]
* CVAR_2873: putative membrane protein [K03217]
* yidC (CVAR_3039): inner membrane protein translocase component [K03217]
* secA1 (CVAR_2167): preprotein translocase subunit [K03070; EC 7.4.2.8]
* secA2 (CVAR_1298): preprotein translocase subunit [K03070; EC 7.4.2.8]
* ftsY (CVAR_1722): signal recognition particle receptor [K03110]
* srp (CVAR_1720): signal recognition particle protein [K03106; EC 3.6.5.4]
* tatA2 (CVAR_1977): Sec-independent protein translocase protein [K03116]
* tatA1 (CVAR_1418): Sec-independent protein translocase protein [K03116]
* tatB2 (CVAR_1979): Sec-independent protein translocase protein [K03117]
* tatB1 (CVAR_1859): Sec-independent protein translocase protein [K03117]
* tatC2 (CVAR_1978): Sec-independent protein translocase protein [K03118]
* tatC1 (CVAR_1417): Sec-independent protein translocase protein [K03118]

Name of this pathway: Bacterial secretion system - Corynebacterium variabile
KEGG pathway cva03070
Class: Environmental Information Processing > Membrane transport
